L-kynurenine degradation in Kroppenstedtia pulmonis

Class: Amino-acid degradation. Proteins placed by automatic annotation (unreviewed entries).

Sub-pathway: L-alanine and anthranilate from L-kynurenine
Step 1 of 1: kynureninase (EC 3.7.1.3). Genes: kynU (GXN76_08920, A0A7D3XQ97)
  L-kynurenine + H2O = anthranilate + L-alanine + H(+) [RHEA:16813]
  3-hydroxy-L-kynurenine + H2O = 3-hydroxyanthranilate + L-alanine + H(+) [RHEA:25143]
